Organism: Ewingella americana. Proteins placed by automatic annotation (unreviewed entries).

Member: mannonate dehydratase (EC 4.2.1.8). Genes: uxuA (EAH77_24095, A0A502FWB8)
  D-mannonate = 2-dehydro-3-deoxy-D-gluconate + H2O [RHEA:20097]
Member: glucuronate isomerase (EC 5.3.1.12). Genes: uxaC (EAH77_10735, A0A502GLQ8)
  aldehydo-D-galacturonate = keto-D-tagaturonate [RHEA:27702]
  D-glucuronate = D-fructuronate [RHEA:13049]

Pathway: pentose and glucuronate interconversion (carbohydrate metabolism) in Ewingella americana.
